Organism: Streptomyces fagopyri. Proteins placed by automatic annotation (unreviewed entries).

Sub-pathway: protein N(6)-(lipoyl)lysine from octanoyl-[acyl-carrier-protein]
Step 1 of 2: lipoyl(octanoyl) transferase (EC 2.3.1.181). Genes: lipB (GFH48_28985, A0A5Q0LIP7)
  octanoyl-[ACP] + L-lysyl-[protein] = N(6)-octanoyl-L-lysyl-[protein] + holo-[ACP] + H(+) [RHEA:17665]
Step 2 of 2: lipoyl synthase (EC 2.8.1.8). Genes: lipA (GFH48_28980, A0A5Q0LI46)
  [[Fe-S] cluster scaffold protein carrying a second [4Fe-4S](2+) cluster] + N(6)-octanoyl-L-lysyl-[protein] + 2 oxidized [2Fe-2S]-[ferredoxin] + 2 S-adenosyl-L-methionine + 4 H(+) = [[Fe-S] cluster scaffold protein] + N(6)-[(R)-dihydrolipoyl]-L-lysyl-[protein] + 4 Fe(3+) + 2 hydrogen sulfide + 2 5'-deoxyadenosine + 2 L-methionine + 2 reduced [2Fe-2S]-[ferredoxin] [RHEA:16585]

Pathway: protein lipoylation via endogenous pathway (protein modification) in Streptomyces fagopyri.
